EMBL GEMs Corynebacterium imitans DSM 44264: Glycolysis / Gluconeogenesis
Organism: Corynebacterium imitans DSM 44264
22 reactions and 25 genes.
The model file names no subsystems; reactions are grouped by the subsystem or pathway that their identifiers have in BiGG, VMH, KEGG or MetaCyc, so a group may be only a fragment of its pathway.

- Ethanol + Nicotinamide adenine dinucleotide phosphate <=> Acetaldehyde + H+ + Nicotinamide adenine dinucleotide phosphate - reduced in the cytosol. Alcohol dehydrogenase (ethanol, NADP) (EC 1.1.1.1, 1.1.1.184, 1.1.1.2), no gene assigned.
- D-Glycerate 2-phosphate <=> H2O + Phosphoenolpyruvate in the cytosol. Enolase (EC 4.2.1.11), encoded by WP_038591811.1.
- ADP + H+ + Phosphoenolpyruvate => ATP + Pyruvate in the cytosol. Pyruvate kinase (EC 2.7.1.40), encoded by WP_038591338.1.
- L-Lactate + Nicotinamide adenine dinucleotide <=> H+ + Nicotinamide adenine dinucleotide - reduced + Pyruvate in the cytosol. L-lactate dehydrogenase (EC 1.1.1.27), encoded by WP_051905027.1.
- Coenzyme A + Nicotinamide adenine dinucleotide + Pyruvate => Acetyl-CoA + CO2 + Nicotinamide adenine dinucleotide - reduced in the cytosol. Pyruvate dehydrogenase (EC 2.3.1.12), encoded by WP_038587971.1 and WP_038591583.1 and WP_038591714.1.
- D-Fructose 1,6-bisphosphate <=> Dihydroxyacetone phosphate + Glyceraldehyde 3-phosphate in the cytosol. Fructose-bisphosphate aldolase (EC 4.1.2.13), encoded by WP_038592603.1.
- Dihydroxyacetone phosphate <=> Glyceraldehyde 3-phosphate in the cytosol. Triose-phosphate isomerase (EC 5.3.1.1), encoded by WP_038590743.1.
- Glyceraldehyde 3-phosphate + Nicotinamide adenine dinucleotide + Phosphate <=> 3-Phospho-D-glyceroyl phosphate + H+ + Nicotinamide adenine dinucleotide - reduced in the cytosol. Glyceraldehyde-3-phosphate dehydrogenase (EC 1.2.1.59), encoded by WP_038590749.1 or WP_084674256.1.
- 3-Phospho-D-glycerate + ATP <=> 3-Phospho-D-glyceroyl phosphate + ADP in the cytosol. Phosphoglycerate kinase (EC 2.7.2.3), encoded by WP_038590746.1.
- D-Fructose 1,6-bisphosphate + H2O => D-Fructose 6-phosphate + Phosphate in the cytosol. Fructose-bisphosphatase (EC 3.1.3.11), encoded by WP_038588939.1 or WP_038589481.1.
- D-Glucose 6-phosphate <=> D-Fructose 6-phosphate in the cytosol. Glucose-6-phosphate isomerase (EC 5.3.1.9), encoded by WP_038589167.1.
- Nicotinamide adenine dinucleotide + Dihydrolipolprotein => H+ + Nicotinamide adenine dinucleotide - reduced + Lipoylprotein in the cytosol. Glycine-cleavage complex (EC 1.8.1.4), no gene assigned.
- GTP + Oxaloacetate => CO2 + GDP + Phosphoenolpyruvate in the cytosol. PEPCK re (EC 4.1.1.32), encoded by WP_038592802.1.
- D-Glycerate 2-phosphate <=> 3-Phospho-D-glycerate in the cytosol. Phosphoglycerate mutase (EC 5.4.2.12), encoded by WP_038588009.1 or WP_038591007.1 or WP_038591689.1 or WP_038591997.1.
- D-Glucose 6-phosphate + H2O => D-Glucose + Phosphate in the cytosol. Glucose-6-phosphate phosphatase (EC 3.1.3.9), encoded by WP_038592928.1.
- ATP + D-Glucose => ADP + D-Glucose 6-phosphate + H+ in the cytosol. Hexokinase (D-glucose:ATP) (EC 2.7.1.2), encoded by WP_038591529.1.
- Glycogen => Branching glycogen in the cytosol. 1,4-alpha-glucan branching enzyme (glycogen -> bglycogen) (EC 2.4.1.18), encoded by WP_038590014.1.
- Branching glycogen + Phosphate => D-Glucose 1-phosphate in the cytosol. Glycogen phosphorylase (EC 2.4.1.1), encoded by WP_038591326.1.
- ATP + D-Glucose 1-phosphate + H+ => ADPglucose + Diphosphate in the cytosol. Glucose-1-phosphate adenylyltransferase (EC 2.7.7.27), encoded by WP_038589758.1.
- ADPglucose => ADP + Glycogen + H+ in the cytosol. Glycogen synthase (ADPGlc) (EC 2.4.1.21), no gene assigned.
- Glycogen + Phosphate => D-Glucose 1-phosphate in the cytosol. Glycogen phosphorylase, encoded by WP_038590014.1 or WP_038591326.1.
- Branching glycogen => Glycogen in the cytosol. Glycogen debranching enzyme (bglycogen -> glycogen) (EC 2.4.1.18), encoded by WP_038591385.1.

Genes: WP_038591811.1, WP_038592603.1, WP_038588939.1, WP_038589481.1, WP_038592928.1, WP_038590749.1, WP_084674256.1, WP_038590014.1, WP_038591326.1, WP_038591385.1, WP_038589758.1, WP_038591529.1, WP_051905027.1, WP_038587971.1, WP_038591583.1, WP_038591714.1, WP_038592802.1, WP_038589167.1, WP_038590746.1, WP_038588009.1, WP_038591007.1, WP_038591689.1, WP_038591997.1, WP_038591338.1, WP_038590743.1